MapMan bin: Protein modification > acetylation > NatB N-terminal acetylase complex > auxiliary component NAA25
Species: Acer truncatum
Database: MapMan bin assignment (PLAZA 5.0)
Identifier: 18.2.2.2
Parent bin: Protein modification > acetylation > NatB N-terminal acetylase complex

Genes assigned to this bin (2):
- Atru.chr3.4118
- Atru.chr3.4119
